Polypeptide chain elongation in Alysiella filiformis DSM 16848

Class: Protein biosynthesis. Proteins placed by automatic annotation (unreviewed entries).

Other members. Genes: efp (SAMN02746062_02205, A0A286ENP0)
